MapMan bin: Cell cycle organisation > cytokinesis > cell-plate formation
Species: Physcomitrium patens
Database: MapMan bin assignment (PLAZA 5.0)
Identifier: 13.4.2
Parent bin: Cell cycle organisation > cytokinesis
Child terms with annotated genes: Cell cycle organisation > cytokinesis > cell-plate formation > protein kinase (alpha-AURORA/AUR) (2); Cell cycle organisation > cytokinesis > cell-plate formation > SNARE cell-plate vesicle fusion complex (9); Cell cycle organisation > cytokinesis > cell-plate formation > cell-plate-SNARE assembly protein (SEC11/KEULE) (2); Cell cycle organisation > cytokinesis > cell-plate formation > cell plate maturation factor (AIR9) (2); Cell cycle organisation > cytokinesis > cell-plate formation > phragmoplastin (DRP1) (6); Cell cycle organisation > cytokinesis > cell-plate formation > phragmoplastin-interacting factor (PHIP1) (1)

Cell cycle organisation > cytokinesis > cell-plate formation > protein kinase (alpha-AURORA/AUR) (2):
- LOC112276818 (serine/threonine-protein kinase Aurora-2)
- LOC112294444 (serine/threonine-protein kinase Aurora-2)

Cell cycle organisation > cytokinesis > cell-plate formation > SNARE cell-plate vesicle fusion complex (9):
- LOC112294480 (syntaxin-124)
- LOC112295505 (vesicle-associated membrane protein 721)
- LOC112294852 (vesicle-associated membrane protein 722)
- LOC112291720 (putative vesicle-associated membrane protein 726)
- LOC112285442 (syntaxin-124)
- LOC112281458 (vesicle-associated membrane protein 722)
- LOC112290001 (vesicle-associated membrane protein 722)
- LOC112294260 (syntaxin-71)
- Pp3c6_23290

Cell cycle organisation > cytokinesis > cell-plate formation > cell-plate-SNARE assembly protein (SEC11/KEULE) (2):
LOC112294721 LOC112293452

Cell cycle organisation > cytokinesis > cell-plate formation > cell plate maturation factor (AIR9) (2):
LOC112291598, LOC112294420

Cell cycle organisation > cytokinesis > cell-plate formation > phragmoplastin (DRP1) (6):
LOC112296152 LOC112274823 Pp3c18_20531 LOC112296108 LOC112275103 Pp3c18_20530

Cell cycle organisation > cytokinesis > cell-plate formation > phragmoplastin-interacting factor (PHIP1) (1):
- LOC112291648 (uncharacterized LOC112291648)
